Transferases: transferring alkyl or aryl groups, other than methyl groups (EC 2.5) in the metabolic network seed_Seed269799_3 of Geobacter metallireducens (strain ATCC 53774 / DSM 7210 / GS-15)

- porphobilinogen:(4-[2-carboxyethyl]-3-[carboxymethyl]pyrrol-2-yl)methyltransferase (hydrolysing) (rxn00060): 4 porphobilinogen + H2O => hydroxymethylbilane + 4 NH4(+) [cytoplasm]. Genes: peg.2469. EC 2.5.1.61
- Phosphoenolpyruvate:3-phosphoshikimate 5-O-(1-carboxyvinyl)-transferase (rxn02476): 3-phosphoshikimate + phosphoenolpyruvate <=> 5-O-(1-carboxyvinyl)-3-phosphoshikimate + phosphate [cytoplasm]. Genes: peg.939. EC 2.5.1.19
- O4-succinyl-L-homoserine:hydrogen sulfide S-(3-amino-3-carboxypropyl)transferase (rxn05957): L-homocysteine + succinate <=> hydrogen sulfide + O-succinyl-L-homoserine [cytoplasm]. Genes: peg.2831 or peg.883. EC 2.5.1.48
- O-Succinyl-L-homoserine succinate-lyase (deaminating; 2-oxobutanoate-forming) (rxn00740): O-succinyl-L-homoserine + H2O => 2-oxobutanoate + H(+) + succinate + NH4(+) [cytoplasm]. Genes: peg.725. EC 2.5.1.48
- R05611 (rxn12008): all-trans-heptaprenyl diphosphate + isopentenyl diphosphate => diphosphate + all-trans-octaprenyl diphosphate [cytoplasm]. Genes: peg.2198 or peg.2623. EC 2.5.1.-
- O-Acetyl-L-homoserine succinate-lyase (adding cysteine) (rxn02302): D-cystathionine + H(+) + acetate <=> O-acetyl-L-homoserine + L-cysteine [cytoplasm]. Genes: peg.725. EC 2.5.1.48
- 2-amino-4-hydroxy-6-hydroxymethyl-7,8-dihydropteridine:4-aminobenzoate 2-amino-4-hydroxydihydropteridine-6-methenyltransferase (rxn02200): 4-aminobenzoate + 6-hydroxymethyl-7,8-dihydropterin <=> 7,8-dihydropteroate + H2O [cytoplasm]. Genes: peg.2152. EC 2.5.1.15
- geranylgeranyl-diphosphate:isopentenyl-diphosphate transtransferase (rxn05287): (2E,6E,10E)-geranylgeranyl diphosphate + isopentenyl diphosphate => diphosphate + (2E,6E,10E,14E)-geranylfarnesyl diphosphate [cytoplasm]. Genes: peg.2198 or peg.2623. EC 2.5.1.81
- R05612 (rxn03891): all-trans-hexaprenyl diphosphate + isopentenyl diphosphate => diphosphate + all-trans-heptaprenyl diphosphate [cytoplasm]. Genes: peg.2198 or peg.2623. EC 2.5.1.30
- R05613 (rxn03892): (2E,6E,10E,14E)-geranylfarnesyl diphosphate + isopentenyl diphosphate => diphosphate + all-trans-hexaprenyl diphosphate [cytoplasm]. Genes: peg.2198 or peg.2623. EC 2.5.1.-, 2.5.1.33
- R02508 (rxn01816): D-cystathionine + H(+) + succinate <=> L-cysteine + O-succinyl-L-homoserine [cytoplasm]. Genes: peg.725. EC 2.5.1.48
- 2-amino-4-hydroxy-6-hydroxymethyl-7,8-dihydropteridine-diphosphate:4-aminobenzoate 2-amino-4-hydroxydihydropteridine-6-methenyltransferase (rxn02201): 4-aminobenzoate + (7,8-dihydropterin-6-yl)methyl diphosphate => diphosphate + 7,8-dihydropteroate [cytoplasm]. Genes: peg.2152. EC 2.5.1.15
- phosphoenolpyruvate:N-acetyl-D-mannosamine C-(1-carboxyvinyl)transferase (phosphate-hydrolysing, 2-carboxy-2-oxoethyl-forming) (rxn01316): N-acetyl-D-mannosamine + phosphoenolpyruvate + H2O => N-acetylneuraminate + phosphate [cytoplasm]. Genes: peg.483. EC 2.5.1.56
- O-acetyl-L-homoserine:hydrogen sulfide S-(3-amino-3-carboxypropyl)transferase (rxn00952): hydrogen sulfide + O-acetyl-L-homoserine => L-homocysteine + acetate [cytoplasm]. Genes: (peg.1405 and peg.2831) or (peg.1405 and peg.883). EC 2.5.1.49
- O3-acetyl-L-serine:thiosulfate 2-amino-2-carboxyethyltransferase (reducing, L-cysteine-forming) (rxn05733): thiosulfate + O-acetyl-L-serine + Thioredoxin <=> acetate + sulfite + trdox + L-cysteine [cytoplasm]. Genes: peg.1399 or peg.2295. EC 2.5.1.47, 2.5.1.49
- 2-methyl-4-amino-5-hydroxymethylpyrimidine-diphosphate:4-methyl-5-(2-phosphoethyl)-thiazole 2-methyl-4-aminopyridine-5-methenyltransferase (rxn02305): 4-amino-2-methyl-5-(diphosphooxymethyl)pyrimidine + H(+) + 4-methyl-5-(2-phosphooxyethyl)-thiazole <=> diphosphate + thiamine phosphate [cytoplasm]. Genes: peg.3141 or peg.3167. EC 2.5.1.3
- (2E,6E)-farnesyl-diphosphate:isopentenyl-diphosphate cistransferase (adding 8 isopentenyl units) (rxn04308): (2Z,6E,10E)-geranylgeranyl diphosphate + 7 isopentenyl diphosphate => 7 diphosphate + di-trans,octa-cis-undecaprenyl diphosphate [cytoplasm]. Genes: peg.1932. EC 2.5.1.31
- all-trans-octaprenyl-diphosphate:4-hydroxybenzoate 3-octaprenyltransferase (rxn03893): all-trans-octaprenyl diphosphate + 4-hydroxybenzoate => diphosphate + 4-hydroxy-3-(all-trans-octaprenyl)benzoate [cytoplasm]. Genes: peg.3368. EC 2.5.1.39
- glycerone phosphate:iminosuccinate alkyltransferase (cyclizing) (rxn02988): Iminoaspartate + dihydroxyacetone phosphate => H(+) + quinolinate + phosphate + 2 H2O [cytoplasm]. Genes: peg.3512. EC 2.5.1.72
- Heme O synthase, mitochondrial (rxn08707): diphosphate + Fe(II)-heme o <=> (2E,6E)-farnesyl diphosphate + heme b + 2 H(+) + H2O [cytoplasm]. Genes: peg.283. EC 2.5.1.141
- ATP:cob(I)alamin Co-beta-adenosyltransferase (rxn08194): adenosylcob(III)alamin + triphosphate <=> Cbl + ATP + H(+) [cytoplasm]. Genes: peg.1412. EC 2.5.1.17
- Phosphoenolpyruvate:UDP-N-acetyl-D-glucosamine 1-carboxyvinyl-transferase (rxn00461): UDP-N-acetyl-alpha-D-glucosamine + phosphoenolpyruvate <=> UDP-N-acetyl-3-O-(1-carboxyvinyl)-alpha-D-glucosamine + phosphate [cytoplasm]. Genes: peg.394. EC 2.5.1.7
- ATP:cob(I)yrinic acid-a,c-diamide Cobeta-adenosyltransferase (rxn03535): ATP + Cob(I)yrinate diamide + H(+) <=> adenosylcob(III)yrinate a,c-diamide + triphosphate [cytoplasm]. Genes: peg.1412. EC 2.5.1.17
- phosphoenolpyruvate:D-arabinose-5-phosphate C-(1-carboxyvinyl)transferase (phosphate-hydrolysing, 2-carboxy-2-oxoethyl-forming) (rxn02331): D-arabinose 5-phosphate + phosphoenolpyruvate + H2O => 3-deoxy-alpha-D-manno-2-octulosonate-8-phosphate + phosphate [cytoplasm]. Genes: peg.20. EC 2.5.1.55
- trans,trans-Farnesyl-diphosphate:isopentenyl-diphosphate farnesyltranstransferase (rxn01486): (2E,6E)-farnesyl diphosphate + isopentenyl diphosphate => diphosphate + (2E,6E,10E)-geranylgeranyl diphosphate [cytoplasm]. Genes: peg.2198 or peg.2623. EC 2.5.1.29
- ATP:L-methionine S-adenosyltransferase (rxn00126): ATP + L-methionine + H2O => diphosphate + S-adenosyl-L-methionine + phosphate [cytoplasm]. Genes: peg.2903. EC 2.5.1.6
- ATP:cobinamide Cobeta-adenosyltransferase (rxn05029): adenosylcob(III)inamide + triphosphate <=> ATP + Cobinamide + H(+) [cytoplasm]. Genes: peg.1412. EC 2.5.1.17
- 5-amino-6-(D-ribitylamino)uracil butanedionetransferase (rxn03080): 6,7-dimethyl-8-(1-D-ribityl)lumazine + H(+) + phosphate + 2 H2O <=> 1-deoxy-L-glycero-tetrulose 4-phosphate + 4--1-D-Ribitylamino-5-aminouracil [cytoplasm]. Genes: peg.1079. EC 2.5.1.78
- Geranyl-diphosphate:isopentenyl-diphosphate geranyltrans-transferase (rxn01466): (2E)-geranyl diphosphate + isopentenyl diphosphate => diphosphate + (2E,6E)-farnesyl diphosphate [cytoplasm]. Genes: peg.2198 or peg.2623. EC 2.5.1.10
- Farnesyl diphosphate:Isopentenyl diphosphate farnesyl cistransferase (rxn03843): (2E,6E)-farnesyl diphosphate + isopentenyl diphosphate => (2Z,6E,10E)-geranylgeranyl diphosphate + diphosphate [cytoplasm]. Genes: peg.1932. EC 2.5.1, 2.5.1.-
- 6,7-Dimethyl-8-(1-D-ribityl)lumazine:6,7-dimethyl-8-(1-D-ribityl)lumazine 2,3-butanediyltransferase (rxn00048): 2 6,7-dimethyl-8-(1-D-ribityl)lumazine + H(+) => 4--1-D-Ribitylamino-5-aminouracil + riboflavin [cytoplasm]. Genes: peg.1077. EC 2.5.1.9
- O3-acetyl-L-serine:hydrogen-sulfide 2-amino-2-carboxyethyltransferase (rxn00649): hydrogen sulfide + O-acetyl-L-serine => acetate + L-cysteine [cytoplasm]. Genes: peg.1399 or peg.2295 or peg.294. EC 2.5.1.47
- Phosphoenolpyruvate:D-erythrose-4-phosphate C-(1-carboxyvinyl)transferase (phosphate hydrolysing, 2-carboxy-2-oxoethyl-forming) (rxn01332): D-erythrose 4-phosphate + phosphoenolpyruvate + H2O => 7-phospho-2-dehydro-3-deoxy-D-arabino-heptonate + phosphate [cytoplasm]. Genes: peg.937 or peg.88 or (peg.1568 and peg.1569) or peg.2816 or peg.358. EC 2.5.1.54
- GPPSYN-RXN (rxn01213): dimethylallyl diphosphate + isopentenyl diphosphate => (2E)-geranyl diphosphate + diphosphate [cytoplasm]. Genes: peg.2198 or peg.2623. EC 2.5.1.10, 2.5.1.1, 2.5.1.29
